A KEGG organism pathway
Organism: Devosia salina (Prokaryotes > Bacteria > Alphaproteobacteria > Devosia)
Genes are placed on KEGG's reference pathway by orthology. The organism may not use every step.

Reaction sequence 1
1) L-Aspartate => 4-Phospho-L-aspartate. ATP + L-Aspartate <=> ADP + 4-Phospho-L-aspartate (R00480, EC 2.7.2.4). Catalysed by aspartate kinase: K1X15_04300, K1X15_17630.
2) 4-Phospho-L-aspartate => L-Aspartate 4-semialdehyde. L-Aspartate 4-semialdehyde + Orthophosphate + NADP+ <=> 4-Phospho-L-aspartate + NADPH + H+ (R02291, EC 1.2.1.11). Catalysed by aspartate-semialdehyde dehydrogenase: K1X15_19465.
3) L-Aspartate 4-semialdehyde => L-2,4-Diaminobutanoate. L-Glutamate + L-Aspartate 4-semialdehyde <=> 2-Oxoglutarate + L-2,4-Diaminobutanoate (R06977, EC 2.6.1.76). Catalysed by diaminobutyrate-2-oxoglutarate transaminase: ectB (K1X15_04315).
4) L-2,4-Diaminobutanoate => N(gamma)-Acetyldiaminobutyrate. L-2,4-Diaminobutanoate + Acetyl-CoA <=> N(gamma)-Acetyldiaminobutyrate + CoA (R06978, EC 2.3.1.178). Catalysed by L-2,4-diaminobutyric acid acetyltransferase: ectA (K1X15_04320).
5) N(gamma)-Acetyldiaminobutyrate => Ectoine. N(gamma)-Acetyldiaminobutyrate <=> H2O + Ectoine (R06979, EC 4.2.1.108). Catalysed by L-ectoine synthase: K1X15_04310.

Reaction sequence 2
1) 3-Phospho-D-glycerate <=> 3-Phosphonooxypyruvate. 3-Phospho-D-glycerate + NAD+ <=> 3-Phosphonooxypyruvate + NADH + H+ (R01513, EC 1.1.1.95). Catalysed by D-3-phosphoglycerate dehydrogenase / 2-oxoglutarate reductase: K1X15_13450, serA (K1X15_16570).
2) 3-Phosphonooxypyruvate <=> O-Phospho-L-serine. O-Phospho-L-serine + 2-Oxoglutarate <=> 3-Phosphonooxypyruvate + L-Glutamate (R04173, EC 2.6.1.52). Catalysed by phosphoserine aminotransferase: K1X15_16565.
3) O-Phospho-L-serine => L-Serine. O-Phospho-L-serine + H2O <=> L-Serine + Orthophosphate (R00582, EC 3.1.3.3). Catalysed by phosphoserine phosphatase: serB (K1X15_12015).

Reaction sequence 3
1) Glycine + Lipoylprotein <=> [Protein]-S8-aminomethyldihydrolipoyllysine + CO2 (R03425, EC 1.4.4.2). Catalysed by glycine cleavage system P protein (glycine dehydrogenase) subunit 1: gcvPA (K1X15_03050); glycine cleavage system P protein (glycine dehydrogenase) subunit 2: gcvPB (K1X15_03045).
2) [Protein]-S8-aminomethyldihydrolipoyllysine + Tetrahydrofolate <=> Dihydrolipoylprotein + 5,10-Methylenetetrahydrofolate + Ammonia (R04125, EC 2.1.2.10). Catalysed by glycine cleavage system T protein (aminomethyltransferase): gcvT (K1X15_03060).
3) Dihydrolipoylprotein => Lipoylprotein. Dihydrolipoylprotein + NAD+ <=> Lipoylprotein + NADH + H+ (R03815, EC 1.8.1.4). Catalysed by dihydrolipoyl dehydrogenase: lpdA (K1X15_08395), lpdA (K1X15_15085).
4) From the substrate of step 2: Glycine + Tetrahydrofolate => Ammonia + 5,10-Methylenetetrahydrofolate. Glycine + Tetrahydrofolate + NAD+ <=> 5,10-Methylenetetrahydrofolate + Ammonia + CO2 + NADH + H+ (R01221, EC 1.4.1.27). Catalysed by glycine cleavage system P protein (glycine dehydrogenase) subunit 1: gcvPA; glycine cleavage system P protein (glycine dehydrogenase) subunit 2: gcvPB; dihydrolipoyl dehydrogenase: lpdA; glycine cleavage system T protein (aminomethyltransferase): gcvT; glycine cleavage system H protein: gcvH (K1X15_03055).

Reaction sequence 4 (genes listed for only part of it)
1) L-Aspartate => 4-Phospho-L-aspartate. Reaction R00480 (K1X15_04300, K1X15_17630), as in step 1 of reaction sequence 1.
2) 4-Phospho-L-aspartate => L-Aspartate 4-semialdehyde. Reaction R02291 (K1X15_19465), as in step 2 of reaction sequence 1.
3) L-Aspartate 4-semialdehyde <=> L-Homoserine. L-Homoserine + NAD+ <=> L-Aspartate 4-semialdehyde + NADH + H+ (R01773, EC 1.1.1.3). Catalysed by homoserine dehydrogenase: K1X15_06615. Alternatively: L-Homoserine + NADP+ <=> L-Aspartate 4-semialdehyde + NADPH + H+ (R01775, EC 1.1.1.3). Catalysed by homoserine dehydrogenase: K1X15_06615.
4) L-Homoserine => O-Phospho-L-homoserine. Reaction R01771. No gene is listed for this step.
5) O-Phospho-L-homoserine => L-Threonine. O-Phospho-L-homoserine + H2O <=> L-Threonine + Orthophosphate (R01466, EC 4.2.3.1). Catalysed by threonine synthase: thrC (K1X15_03005).

Further reactions
- Glycine <=> L-Serine. 5,10-Methylenetetrahydrofolate + Glycine + H2O <=> Tetrahydrofolate + L-Serine (R00945, EC 2.1.2.1). Catalysed by glycine hydroxymethyltransferase: K1X15_06175.
- L-Serine => Pyruvate. L-Serine <=> Pyruvate + Ammonia (R00220, EC 4.3.1.17, 4.3.1.19). Catalysed by L-serine dehydratase: K1X15_17470; threonine dehydratase: ilvA (K1X15_16220).
- Ectoine => 5-Hydroxyectoine. Ectoine + 2-Oxoglutarate + Oxygen <=> 5-Hydroxyectoine + Succinate + CO2 (R08050, EC 1.14.11.55). Catalysed by ectoine hydroxylase: thpD (K1X15_04305).
- L-Threonine <=> Glycine. L-Threonine <=> Glycine + Acetaldehyde (R00751, EC 4.1.2.48). Catalysed by threonine aldolase: ltaE (K1X15_14015).
- Glycine <=> Glyoxylate. Glycine + 2-Oxoglutarate <=> Glyoxylate + L-Glutamate (R00372, EC 2.6.1.44). Catalysed by alanine-glyoxylate transaminase / serine-glyoxylate transaminase / serine-pyruvate transaminase: K1X15_11285.
- Glycine => 5-Aminolevulinate. Succinyl-CoA + Glycine <=> 5-Aminolevulinate + CoA + CO2 (R00830, EC 2.3.1.37). Catalysed by 5-aminolevulinate synthase: hemA (K1X15_02210).
- Glycine <=> L-Allothreonine. L-Allothreonine <=> Glycine + Acetaldehyde (R06171, EC 4.1.2.48). Catalysed by threonine aldolase: ltaE.
- L-Allothreonine => L-2-Amino-3-oxobutanoic acid. L-Allothreonine + NADP+ <=> L-2-Amino-3-oxobutanoic acid + NADPH + H+ (R10851, EC 1.1.1.381). Catalysed by 3-hydroxy acid dehydrogenase / malonic semialdehyde reductase: K1X15_15210.
- L-Threonine => 2-Oxobutanoate. L-Threonine <=> 2-Oxobutanoate + Ammonia (R00996, EC 4.3.1.19). Catalysed by threonine dehydratase: ilvA.
- L-Serine <=> Hydroxypyruvate. L-Serine + Pyruvate <=> Hydroxypyruvate + L-Alanine (R00585, EC 2.6.1.51). Catalysed by alanine-glyoxylate transaminase / serine-glyoxylate transaminase / serine-pyruvate transaminase: K1X15_11285.
- L-Serine <=> Glycine. L-Serine + Glyoxylate <=> Hydroxypyruvate + Glycine (R00588, EC 2.6.1.45). Catalysed by alanine-glyoxylate transaminase / serine-glyoxylate transaminase / serine-pyruvate transaminase: K1X15_11285.
- L-Serine <=> D-Serine (R00589, EC 5.1.1.10). Catalysed by amino-acid racemase: K1X15_19335.
- L-Serine => L-Tryptophan. L-Serine + Indoleglycerol phosphate <=> L-Tryptophan + D-Glyceraldehyde 3-phosphate + H2O (R02722, EC 4.2.1.20). Catalysed by tryptophan synthase alpha chain: trpA (K1X15_20670); tryptophan synthase beta chain: trpB (K1X15_20665).
- D-Glycerate <=> Hydroxypyruvate. D-Glycerate + NAD+ <=> Hydroxypyruvate + NADH + H+ (R01388, EC 1.1.1.81). Catalysed by glyoxylate/hydroxypyruvate reductase: K1X15_02075.
- D-Glycerate <=> Hydroxypyruvate. D-Glycerate + NADP+ <=> Hydroxypyruvate + NADPH + H+ (R01392, EC 1.1.1.79, 1.1.1.81). Catalysed by glyoxylate/hydroxypyruvate reductase: K1X15_02075.
- D-Glycerate => 2-Phospho-D-glycerate. D-Glycerate + ATP <=> 2-Phospho-D-glycerate + ADP (R08572, EC 2.7.1.165). Catalysed by glycerate 2-kinase: K1X15_00630.
- 2-Phospho-D-glycerate <=> 3-Phospho-D-glycerate (R01518, EC 5.4.2.11). Catalysed by 2,3-bisphosphoglycerate-dependent phosphoglycerate mutase: K1X15_20170.

The pathway described above: Glycine, serine and threonine metabolism - Devosia salina
KEGG pathway dsal00260
Class: Metabolism > Amino acid metabolism

Modules complete in this genome
- Serine biosynthesis, glycerate-3P => serine (M00020)
- Ectoine biosynthesis, aspartate => ectoine (M00033)
- Glycine cleavage system (M00621)
